Photosynthesis > photophosphorylation > photosystem II > PS-II complex > component PsbM
Brassica rapa, MapMan bin assignment (PLAZA 5.0)

Identifier: 1.1.1.2.7
Parent bin: Photosynthesis > photophosphorylation > photosystem II > PS-II complex

Genes assigned to this bin (3):
- BraSC140t45584Z
- BraSC143t45683Z
- BraSC58t46480Z
